One subsystem of Photobacterium_phosphoreum_S39_bc34_testmultiplegenomes (TheMEMOLab/SalmonMicrobialGenomeAtlas_SMGA), a genome-scale metabolic model of Photobacterium phosphoreum: 14 reactions and 6 genes.
The model file names no subsystems; reactions are grouped by the subsystem or pathway that their identifiers have in BiGG, VMH, KEGG or MetaCyc, so a group may be only a fragment of its pathway.

1. butanoyl CoA acetyl CoA C butanoyltransferase, EC 2.3.1.16, 2.3.1.9
   Acetyl-CoA + Butanoyl-CoA ⇌ CoA + 3-Oxohexanoyl-CoA  (cytosol)
   Genes: (Photobacterium_phosphoreum_S39_bc34__testmultiplegenomes.RAST.CDS.1867 or Photobacterium_phosphoreum_S39_bc34__testmultiplegenomes.RAST.CDS.1049 or Photobacterium_phosphoreum_S39_bc34__testmultiplegenomes.RAST.CDS.4052) or Photobacterium_phosphoreum_S39_bc34__testmultiplegenomes.RAST.CDS.4052

2. S hydroxyhexanoyl CoA NAD plus oxidoreductase, EC 1.1.1.211, 1.1.1.35
   NAD+ + (S)-3-Hydroxyhexanoyl-CoA ⇌ H+ + NADH + 3-Oxohexanoyl-CoA  (cytosol)
   Genes: Photobacterium_phosphoreum_S39_bc34__testmultiplegenomes.RAST.CDS.1048 or Photobacterium_phosphoreum_S39_bc34__testmultiplegenomes.RAST.CDS.1868

3. Palmitoyl CoA hydrolase, EC 3.1.2.2, 3.1.2.22
   H2O + Palmitoyl-CoA (n-C16:0CoA) → H+ + CoA + Hexadecanoate (n-C16:0)  (cytosol)
   Genes: Photobacterium_phosphoreum_S39_bc34__testmultiplegenomes.RAST.CDS.1034

4. Octanoyl CoA acetyl CoA C acyltransferase, EC 2.3.1.16
   Acetyl-CoA + Octanoyl-CoA (n-C8:0CoA) ⇌ CoA + 3-Oxodecanoyl-CoA  (cytosol)
   Genes: (Photobacterium_phosphoreum_S39_bc34__testmultiplegenomes.RAST.CDS.1867 or Photobacterium_phosphoreum_S39_bc34__testmultiplegenomes.RAST.CDS.4052 or Photobacterium_phosphoreum_S39_bc34__testmultiplegenomes.RAST.CDS.1049) or (Photobacterium_phosphoreum_S39_bc34__testmultiplegenomes.RAST.CDS.1867 or Photobacterium_phosphoreum_S39_bc34__testmultiplegenomes.RAST.CDS.1049 or Photobacterium_phosphoreum_S39_bc34__testmultiplegenomes.RAST.CDS.4052)

5. myristoyl CoA acetylCoA C myristoyltransferase, EC 2.3.1.155, 2.3.1.16
   Acetyl-CoA + Tetradecanoyl-CoA (n-C14:0CoA) ⇌ CoA + 3-Oxohexadecanoyl-CoA  (cytosol)
   Genes: Photobacterium_phosphoreum_S39_bc34__testmultiplegenomes.RAST.CDS.1867 or Photobacterium_phosphoreum_S39_bc34__testmultiplegenomes.RAST.CDS.4052 or Photobacterium_phosphoreum_S39_bc34__testmultiplegenomes.RAST.CDS.1049

6. S 3 Hydroxydodecanoyl CoA hydro lyase, EC 4.2.1.17, 4.2.1.74
   (S)-3-Hydroxydodecanoyl-CoA ⇌ H2O + Trans-Dodec-2-enoyl-CoA  (cytosol)
   Genes: Photobacterium_phosphoreum_S39_bc34__testmultiplegenomes.RAST.CDS.1868 or Photobacterium_phosphoreum_S39_bc34__testmultiplegenomes.RAST.CDS.1048

7. S 3 Hydroxyhexadecanoyl CoA hydro lyase, EC 4.2.1.17, 4.2.1.74
   (S)-3-Hydroxyhexadecanoyl-CoA ⇌ H2O + Trans-Hexadec-2-enoyl-CoA  (cytosol)
   Genes: Photobacterium_phosphoreum_S39_bc34__testmultiplegenomes.RAST.CDS.1868 or Photobacterium_phosphoreum_S39_bc34__testmultiplegenomes.RAST.CDS.1048

8. S 3 Hydroxytetradecanoyl CoA hydro lyase, EC 4.2.1.17, 4.2.1.74
   (S)-3-Hydroxytetradecanoyl-CoA ⇌ H2O + Trans-Tetradec-2-enoyl-CoA  (cytosol)
   Genes: Photobacterium_phosphoreum_S39_bc34__testmultiplegenomes.RAST.CDS.1868 or Photobacterium_phosphoreum_S39_bc34__testmultiplegenomes.RAST.CDS.1048

9. Decanoyl CoA acetyl CoA C acyltransferase, EC 2.3.1.16
   Acetyl-CoA + Decanoyl-CoA (n-C10:0CoA) ⇌ CoA + 3-Oxododecanoyl-CoA  (cytosol)
   Genes: (Photobacterium_phosphoreum_S39_bc34__testmultiplegenomes.RAST.CDS.1049 or Photobacterium_phosphoreum_S39_bc34__testmultiplegenomes.RAST.CDS.4052 or Photobacterium_phosphoreum_S39_bc34__testmultiplegenomes.RAST.CDS.1867) or (Photobacterium_phosphoreum_S39_bc34__testmultiplegenomes.RAST.CDS.4052 or Photobacterium_phosphoreum_S39_bc34__testmultiplegenomes.RAST.CDS.1049 or Photobacterium_phosphoreum_S39_bc34__testmultiplegenomes.RAST.CDS.1867)

10. S Hydroxydecanoyl CoA hydro lyase, EC 4.2.1.17, 4.2.1.74
   (S)-3-Hydroxydecanoyl-CoA ⇌ H2O + Trans-Dec-2-enoyl-CoA  (cytosol)
   Genes: Photobacterium_phosphoreum_S39_bc34__testmultiplegenomes.RAST.CDS.1868 or Photobacterium_phosphoreum_S39_bc34__testmultiplegenomes.RAST.CDS.1048

11. S Hydroxyoctanoyl CoA hydro lyase, EC 4.2.1.17, 4.2.1.74
   (S)-3-Hydroxyoctanoyl-CoA ⇌ H2O + Trans-Oct-2-enoyl-CoA  (cytosol)
   Genes: Photobacterium_phosphoreum_S39_bc34__testmultiplegenomes.RAST.CDS.1048 or Photobacterium_phosphoreum_S39_bc34__testmultiplegenomes.RAST.CDS.1868

12. Hexanoyl CoA acetyl CoA C acyltransferase, EC 2.3.1.16
   Acetyl-CoA + Hexanoyl-CoA (n-C6:0CoA) ⇌ CoA + 3-Oxooctanoyl-CoA  (cytosol)
   Genes: Photobacterium_phosphoreum_S39_bc34__testmultiplegenomes.RAST.CDS.1049 or Photobacterium_phosphoreum_S39_bc34__testmultiplegenomes.RAST.CDS.4052 or Photobacterium_phosphoreum_S39_bc34__testmultiplegenomes.RAST.CDS.1867

13. S Hydroxyhexanoyl CoA hydro lyase, EC 4.2.1.-, 4.2.1.17, 4.2.1.74
   (S)-3-Hydroxyhexanoyl-CoA ⇌ H2O + Trans-Hex-2-enoyl-CoA  (cytosol)
   Genes: Photobacterium_phosphoreum_S39_bc34__testmultiplegenomes.RAST.CDS.1048 or Photobacterium_phosphoreum_S39_bc34__testmultiplegenomes.RAST.CDS.1868

14. Lauroyl CoA acetyl CoA C acyltransferase, EC 2.3.1.16
   Acetyl-CoA + Dodecanoyl-CoA (n-C12:0CoA) ⇌ CoA + 3-Oxotetradecanoyl-CoA  (cytosol)
   Genes: (Photobacterium_phosphoreum_S39_bc34__testmultiplegenomes.RAST.CDS.1049 or Photobacterium_phosphoreum_S39_bc34__testmultiplegenomes.RAST.CDS.4052 or Photobacterium_phosphoreum_S39_bc34__testmultiplegenomes.RAST.CDS.1867) or (Photobacterium_phosphoreum_S39_bc34__testmultiplegenomes.RAST.CDS.1867 or Photobacterium_phosphoreum_S39_bc34__testmultiplegenomes.RAST.CDS.4052 or Photobacterium_phosphoreum_S39_bc34__testmultiplegenomes.RAST.CDS.1049)

Genes: Photobacterium_phosphoreum_S39_bc34__testmultiplegenomes.RAST.CDS.1867, Photobacterium_phosphoreum_S39_bc34__testmultiplegenomes.RAST.CDS.1049, Photobacterium_phosphoreum_S39_bc34__testmultiplegenomes.RAST.CDS.4052, Photobacterium_phosphoreum_S39_bc34__testmultiplegenomes.RAST.CDS.1034, Photobacterium_phosphoreum_S39_bc34__testmultiplegenomes.RAST.CDS.1868, Photobacterium_phosphoreum_S39_bc34__testmultiplegenomes.RAST.CDS.1048

Subsystem: Fatty acid elongation